Protein lipoylation via endogenous pathway in Sphingomonas changbaiensis NBRC 104936

Class: Protein modification. Proteins placed by automatic annotation (unreviewed entries).

Sub-pathway: protein N(6)-(lipoyl)lysine from octanoyl-[acyl-carrier-protein]
Step 1 of 2: lipoyl(octanoyl) transferase (EC 2.3.1.181). Genes: lipB (SCH01S_52_00550, A0A0E9MSZ8)
  octanoyl-[ACP] + L-lysyl-[protein] = N(6)-octanoyl-L-lysyl-[protein] + holo-[ACP] + H(+) [RHEA:17665]
Step 2 of 2: lipoyl synthase (EC 2.8.1.8). Genes: lipA (SCH01S_16_00300, A0A0E9MLY7)
  [[Fe-S] cluster scaffold protein carrying a second [4Fe-4S](2+) cluster] + N(6)-octanoyl-L-lysyl-[protein] + 2 oxidized [2Fe-2S]-[ferredoxin] + 2 S-adenosyl-L-methionine + 4 H(+) = [[Fe-S] cluster scaffold protein] + N(6)-[(R)-dihydrolipoyl]-L-lysyl-[protein] + 4 Fe(3+) + 2 hydrogen sulfide + 2 5'-deoxyadenosine + 2 L-methionine + 2 reduced [2Fe-2S]-[ferredoxin] [RHEA:16585]
